Phenylacetate degradation in Crenobacter luteus

Class: Aromatic compound metabolism. Proteins placed by automatic annotation (unreviewed entries).

Member: phenylacetate--CoA ligase (EC 6.2.1.30). Genes: AVW16_01885 (A0A163BDN6)
  2-phenylacetate + ATP + CoA = phenylacetyl-CoA + AMP + diphosphate [RHEA:20956]
